# Phenazine biosynthesis - Panacibacter ginsenosidivorans
KEGG pathway pgin00405
Organism: Panacibacter ginsenosidivorans (Prokaryotes > Bacteria > Bacteroidota > Panacibacter)
Derived from the reference map by orthology, which does not show that the pathway is active here.
Class: Metabolism > Biosynthesis of other secondary metabolites

## Reactions
5-Methylphenazine-1-carboxylate => Pyocyanine. 5-Methylphenazine-1-carboxylate + NADH + Oxygen <=> Pyocyanine + NAD+ + CO2 + H2O (R11346, EC 1.14.13.218). Catalysed by 5-methylphenazine-1-carboxylate 1-monooxygenase: FRZ67_05915.
Chorismate => Anthranilate. Chorismate + L-Glutamine <=> Anthranilate + Pyruvate + L-Glutamate (R00986, EC 4.1.3.27). Catalysed by anthranilate synthase component I: FRZ67_02370; anthranilate synthase component II: FRZ67_02375.
Phenazine-1-carboxylate => 1-Hydroxyphenazine. Phenazine-1-carboxylate + NADH + Oxygen + H+ <=> 1-Hydroxyphenazine + NAD+ + CO2 + H2O (R11578, EC 1.14.13.218). Catalysed by 5-methylphenazine-1-carboxylate 1-monooxygenase: FRZ67_05915.
